Organism: Beta vulgaris subsp. vulgaris
Source: MapMan bin assignment (MapMan store resource 534)

Genes assigned to this bin (7):
bv1_005390_xmee, bv_035900_esqr, bv1_005380_uwpa, bv7_173970_ugxo, bv2_024660_pyjn, bv6_151450_cndk, bv_027930_ayhx

MapMan bin: Cytoskeleton organisation > microfilament network > actin filament protein
Identifier: 20.2.1
Parent bin: Cytoskeleton organisation > microfilament network
